Organism: Blastomyces silverae. Proteins placed by automatic annotation (unreviewed entries).

Other members. Genes: EMPG_10675 (A0A0H1B4B6)

Pathway: ergot alkaloid biosynthesis (alkaloid biosynthesis) in Blastomyces silverae.
